Adenosylcobalamin biosynthesis in Cystobacter fuscus DSM 2262

Class: Cofactor biosynthesis. Proteins placed by automatic annotation (unreviewed entries).

Sub-pathway: cob(II)yrinate a,c-diamide from sirohydrochlorin (anaerobic route)
Step 6 of 10: cobalt-precorrin-5B (C(1))-methyltransferase (EC 2.1.1.195). Genes: cbiD (D187_008352, S9NY26)
  Co-precorrin-5B + S-adenosyl-L-methionine = Co-precorrin-6A + S-adenosyl-L-homocysteine [RHEA:26285]
Step 10 of 10: cobyrinate a,c-diamide synthase (glutamine-hydrolyzing) (EC 6.3.5.11). Genes: cbiA (D187_008342, S9NY18)
  cob(II)yrinate + 2 L-glutamine + 2 ATP + 2 H2O = cob(II)yrinate a,c diamide + 2 L-glutamate + 2 ADP + 2 phosphate + 2 H(+) [RHEA:26289]

Sub-pathway: adenosylcobalamin from cob(II)yrinate a,c-diamide
Step 2 of 7: corrinoid adenosyltransferase (EC 2.5.1.17). Genes: D187_008343 (S9P0I2), D187_000457 (S9PR88)
  2 cob(II)yrinate a,c diamide + reduced [electron-transfer flavoprotein] + 2 ATP = 2 adenosylcob(III)yrinate a,c-diamide + 2 triphosphate + oxidized [electron-transfer flavoprotein] + 3 H(+) [RHEA:11528]
  2 cob(II)alamin + reduced [electron-transfer flavoprotein] + 2 ATP = 2 adenosylcob(III)alamin + 2 triphosphate + oxidized [electron-transfer flavoprotein] + 3 H(+) [RHEA:28671]
Step 5 of 7: adenosylcobinamide-phosphate guanylyltransferase (EC 2.7.7.62); adenosylcobinamide kinase (EC 2.7.1.156). Genes: D187_008340 (S9Q377)
  adenosylcob(III)inamide phosphate + GTP + H(+) = adenosylcob(III)inamide-GDP + diphosphate [RHEA:22712]
  adenosylcob(III)inamide + ATP = adenosylcob(III)inamide phosphate + ADP + H(+) [RHEA:15769]
  adenosylcob(III)inamide + GTP = adenosylcob(III)inamide phosphate + GDP + H(+) [RHEA:15765]
Step 7 of 7: adenosylcobinamide-GDP ribazoletransferase (EC 2.7.8.26). Genes: cobS (D187_008335, S9Q373)
  alpha-ribazole + adenosylcob(III)inamide-GDP = adenosylcob(III)alamin + GMP + H(+) [RHEA:16049]
  alpha-ribazole 5'-phosphate + adenosylcob(III)inamide-GDP = adenosylcob(III)alamin 5'-phosphate + GMP + H(+) [RHEA:23560]

Not placed at a step:
Other members. Genes: D187_008351 (S9NUC6), cobQ (D187_008337, S9NY15), D187_008347 (S9NY22), D187_008345 (S9Q383), D187_008350 (S9Q391), cobD (D187_008339, S9QH91), D187_008349 (S9QH99), cbiM (D187_008359, S9QHA7)
